# 8 > 1 > 2 > 3

Organism: Solanum tuberosum
Source: MapMan bin assignment (Mercator4 v7, UniTato)

Genes assigned to this bin (1):
- Soltu.DM.03G028320

Identifier: 8.1.2.3
Parent bin: Secondary metabolism > terpenoid biosynthesis > methylerythritol phosphate (MEP) pathway
